A KEGG organism pathway
Organism: Yersinia rohdei (Prokaryotes > Bacteria > Enterobacteria > Yersinia)
Genes are placed on KEGG's reference pathway by orthology. The organism may not use every step.

Reaction sequence 1:
Step 1: UDP-glucose => UDP-glucuronate. UDP-glucose + H2O + 2 NAD+ <=> UDP-glucuronate + 2 NADH + 2 H+ (R00286, EC 1.1.1.22). Catalysed by UDPglucose 6-dehydrogenase: CH64_2510.
Step 2: UDP-glucuronate => UDP-L-Ara4O. UDP-glucuronate + NAD+ <=> UDP-L-Ara4O + CO2 + NADH + H+ (R07658, EC 1.1.1.305). Catalysed by UDP-4-amino-4-deoxy-L-arabinose formyltransferase / UDP-glucuronic acid dehydrogenase (UDP-4-keto-hexauronic acid decarboxylating): CH64_735.
Step 3: UDP-L-Ara4O => UDP-L-Ara4N. UDP-L-Ara4O + L-Glutamate <=> UDP-L-Ara4N + 2-Oxoglutarate (R07659, EC 2.6.1.87). Catalysed by UDP-4-amino-4-deoxy-L-arabinose-oxoglutarate aminotransferase: CH64_737.
Step 4: UDP-L-Ara4N => UDP-L-Ara4FN. 10-Formyltetrahydrofolate + UDP-L-Ara4N <=> Tetrahydrofolate + UDP-L-Ara4FN (R07660, EC 2.1.2.13). Catalysed by UDP-4-amino-4-deoxy-L-arabinose formyltransferase / UDP-glucuronic acid dehydrogenase (UDP-4-keto-hexauronic acid decarboxylating): CH64_735.
Step 5: UDP-L-Ara4FN => Undecaprenyl phosphate alpha-L-Ara4FN. UDP-L-Ara4FN + di-trans,poly-cis-Undecaprenyl phosphate <=> Undecaprenyl phosphate alpha-L-Ara4FN + UDP (R07661, EC 2.4.2.53). Catalysed by undecaprenyl-phosphate 4-deoxy-4-formamido-L-arabinose transferase: arnC (CH64_736).
Step 6: Undecaprenyl phosphate alpha-L-Ara4FN => Undecaprenyl phosphate alpha-L-Ara4N. Undecaprenyl phosphate alpha-L-Ara4FN + H2O <=> Undecaprenyl phosphate alpha-L-Ara4N + Formate (R07662, EC 3.5.1.-). Catalysed by undecaprenyl phosphate-alpha-L-ara4FN deformylase: CH64_734.

Reaction sequence 2:
Step 1: Sedoheptulose 7-phosphate <=> D-glycero-beta-D-manno-Heptose 7-phosphate (R05645, EC 5.3.1.28). Catalysed by D-sedoheptulose 7-phosphate isomerase: gmhA (CH64_3504).
Step 2: D-glycero-beta-D-manno-Heptose 7-phosphate => D-glycero-beta-D-manno-Heptose 1,7-bisphosphate. ATP + D-glycero-beta-D-manno-Heptose 7-phosphate <=> ADP + D-glycero-beta-D-manno-Heptose 1,7-bisphosphate (R05646, EC 2.7.1.167). Catalysed by D-beta-D-heptose 7-phosphate kinase / D-beta-D-heptose 1-phosphate adenosyltransferase: rfaE1 (CH64_2049).
Step 3: D-glycero-beta-D-manno-Heptose 1,7-bisphosphate => D-glycero-beta-D-manno-Heptose 1-phosphate. D-glycero-beta-D-manno-Heptose 1,7-bisphosphate + H2O <=> D-glycero-beta-D-manno-Heptose 1-phosphate + Orthophosphate (R05647, EC 3.1.3.82). Catalysed by D-glycero-D-manno-heptose 1,7-bisphosphate phosphatase: gmhB (CH64_1642).
Step 4: D-glycero-beta-D-manno-Heptose 1-phosphate => ADP-D-glycero-beta-D-manno-heptose. ATP + D-glycero-beta-D-manno-Heptose 1-phosphate <=> Diphosphate + ADP-D-glycero-beta-D-manno-heptose (R05644, EC 2.7.7.70). Catalysed by D-beta-D-heptose 7-phosphate kinase / D-beta-D-heptose 1-phosphate adenosyltransferase: rfaE1.
Step 5: ADP-D-glycero-beta-D-manno-heptose <=> ADP-L-glycero-beta-D-manno-heptose (R05176, EC 5.1.3.20). Catalysed by ADP-L-glycero-D-manno-heptose 6-epimerase: rfaD (CH64_2659).

Reaction sequence 3:
Step 1: D-Ribulose 5-phosphate <=> D-Arabinose 5-phosphate. D-Arabinose 5-phosphate <=> D-Ribulose 5-phosphate (R01530, EC 5.3.1.13). Catalysed by arabinose-5-phosphate isomerase: CH64_2189.
Step 2: D-Arabinose 5-phosphate => 3-Deoxy-D-manno-octulosonate 8-phosphate. 3-Deoxy-D-manno-octulosonate 8-phosphate + Orthophosphate <=> Phosphoenolpyruvate + D-Arabinose 5-phosphate + H2O (R03254, EC 2.5.1.55). Catalysed by 2-dehydro-3-deoxyphosphooctonate aldolase (KDO 8-P synthase): kdsA (CH64_376).
Step 3: 3-Deoxy-D-manno-octulosonate 8-phosphate => 3-Deoxy-D-manno-octulosonate. 3-Deoxy-D-manno-octulosonate 8-phosphate + H2O <=> 3-Deoxy-D-manno-octulosonate + Orthophosphate (R03350, EC 3.1.3.45). Catalysed by 3-deoxy-D-manno-octulosonate 8-phosphate phosphatase (KDO 8-P phosphatase): kdsC (CH64_2190).
Step 4: 3-Deoxy-D-manno-octulosonate => CMP-3-deoxy-D-manno-octulosonate. CTP + 3-Deoxy-D-manno-octulosonate <=> Diphosphate + CMP-3-deoxy-D-manno-octulosonate (R03351, EC 2.7.7.38). Catalysed by 3-deoxy-manno-octulosonate cytidylyltransferase (CMP-KDO synthetase): kdsB (CH64_1022).

Reaction sequence 4:
Step 1: D-Glucose 1-phosphate => dTDP-glucose. dTTP + D-Glucose 1-phosphate <=> Diphosphate + dTDP-glucose (R02328, EC 2.7.7.24). Catalysed by glucose-1-phosphate thymidylyltransferase: rfbA (CH64_2763).
Step 2: dTDP-glucose => dTDP-4-oxo-6-deoxy-D-glucose. dTDP-glucose <=> dTDP-4-oxo-6-deoxy-D-glucose + H2O (R06513, EC 4.2.1.46). Catalysed by dTDP-glucose 4,6-dehydratase: rfbB (CH64_2762).
Step 3: dTDP-4-oxo-6-deoxy-D-glucose => dTDP-4-amino-4,6-dideoxy-D-galactose. dTDP-4-amino-4,6-dideoxy-D-galactose + 2-Oxoglutarate <=> dTDP-4-oxo-6-deoxy-D-glucose + L-Glutamate (R04438, EC 2.6.1.59). Catalysed by dTDP-4-amino-4,6-dideoxygalactose transaminase: wecE (CH64_2765).
Step 4: dTDP-4-amino-4,6-dideoxy-D-galactose => dTDP-4-acetamido-4,6-dideoxy-alpha-D-galactose. Acetyl-CoA + dTDP-4-amino-4,6-dideoxy-D-galactose <=> CoA + dTDP-4-acetamido-4,6-dideoxy-alpha-D-galactose (R10142, EC 2.3.1.210). Catalysed by dTDP-4-amino-4,6-dideoxy-D-galactose acyltransferase: wecD (CH64_2764).

Reaction sequence 5:
Step 1: GDP-mannose => GDP-4-dehydro-6-deoxy-D-mannose. GDP-mannose <=> GDP-4-dehydro-6-deoxy-D-mannose + H2O (R00888, EC 4.2.1.47). Catalysed by GDPmannose 4,6-dehydratase: gmd (CH64_54).
Step 2: GDP-4-dehydro-6-deoxy-D-mannose => GDP-6-deoxy-D-talose. GDP-6-deoxy-D-talose + NAD+ <=> GDP-4-dehydro-6-deoxy-D-mannose + NADH + H+ (R03396, EC 1.1.1.135). Catalysed by GDP-6-deoxy-D-talose 4-dehydrogenase: CH64_55. Alternatively: GDP-6-deoxy-D-talose + NADP+ <=> GDP-4-dehydro-6-deoxy-D-mannose + NADPH + H+ (R03398, EC 1.1.1.135). Catalysed by GDP-6-deoxy-D-talose 4-dehydrogenase: CH64_55.

Reaction sequence 6:
Step 1: UDP-N-acetyl-alpha-D-glucosamine <=> UDP-N-acetyl-D-mannosamine (R00420, EC 5.1.3.14). Catalysed by UDP-N-acetylglucosamine 2-epimerase (non-hydrolysing): CH64_2760.
Step 2: UDP-N-acetyl-D-mannosamine => UDP-N-acetyl-D-mannosaminouronate. UDP-N-acetyl-D-mannosamine + 2 NAD+ + H2O <=> UDP-N-acetyl-D-mannosaminouronate + 2 NADH + 2 H+ (R03317, EC 1.1.1.336). Catalysed by UDP-N-acetyl-D-mannosaminuronic acid dehydrogenase: CH64_2761.

Reaction sequence 7 (genes listed for only part of it):
Step 1: Sedoheptulose 7-phosphate <=> D-glycero-alpha-D-manno-Heptose 7-phosphate (R09769, EC 5.3.1.28). Catalysed by D-sedoheptulose 7-phosphate isomerase: gmhA.
Step 2: D-glycero-alpha-D-manno-Heptose 7-phosphate => D-glycero-alpha-D-manno-Heptose 1,7-bisphosphate. Reaction R09770. No gene is listed for this step.
Step 3: D-glycero-alpha-D-manno-Heptose 1,7-bisphosphate => D-glycero-alpha-D-manno-Heptose 1-phosphate. D-glycero-alpha-D-manno-Heptose 1,7-bisphosphate + H2O <=> D-glycero-alpha-D-manno-Heptose 1-phosphate + Orthophosphate (R09771, EC 3.1.3.83). Catalysed by D-glycero-D-manno-heptose 1,7-bisphosphate phosphatase: gmhB.
Step 4: D-glycero-alpha-D-manno-Heptose 1-phosphate => GDP-D-glycero-alpha-D-manno-heptose. Reaction R09772. No gene is listed for this step.

Reaction sequence 8 (genes listed for only part of it):
Step 1: D-Glucose 1-phosphate <=> CDP-glucose. CTP + D-Glucose 1-phosphate <=> Diphosphate + CDP-glucose (R00956, EC 2.7.7.33). Catalysed by glucose-1-phosphate cytidylyltransferase: rfbF (CH64_2965).
Step 2: CDP-glucose => CDP-4-dehydro-6-deoxy-D-glucose. CDP-glucose <=> CDP-4-dehydro-6-deoxy-D-glucose + H2O (R02426, EC 4.2.1.45). Catalysed by CDP-glucose 4,6-dehydratase: rfbG (CH64_2962).
Step 3: CDP-4-dehydro-6-deoxy-D-glucose => CDP-4-dehydro-3,6-dideoxy-D-glucose. Reaction R03391 or R03392. No gene is listed for this step.
Step 4: CDP-4-dehydro-3,6-dideoxy-D-glucose => CDP-abequose. Reaction R08711. No gene is listed for this step.

Further reactions:
- UDP-N-acetyl-alpha-D-glucosamine => UDP-2-acetamido-4-dehydro-2,6-dideoxyglucose. UDP-N-acetyl-alpha-D-glucosamine <=> UDP-2-acetamido-4-dehydro-2,6-dideoxyglucose + H2O (R10266, EC 4.2.1.135). Catalysed by UDP-N-acetylglucosamine 4,6-dehydratase: CH64_3625.
- N-Acetyl-D-mannosamine => N-Acetyl-D-mannosamine 6-phosphate. ATP + N-Acetyl-D-mannosamine <=> ADP + N-Acetyl-D-mannosamine 6-phosphate (R02705, EC 2.7.1.60). Catalysed by N-acylmannosamine kinase: nanK (CH64_1374).
- D-Mannose 1-phosphate <=> GDP-mannose. GTP + D-Mannose 1-phosphate <=> Diphosphate + GDP-mannose (R00885, EC 2.7.7.13). Catalysed by mannose-1-phosphate guanylyltransferase: CH64_48.
- N-Acetylneuraminate => N-Acetyl-D-mannosamine. N-Acetylneuraminate <=> N-Acetyl-D-mannosamine + Pyruvate (R01811, EC 4.1.3.3). Catalysed by N-acetylneuraminate lyase: CH64_1376.
- D-Glucose 1-phosphate <=> UDP-glucose. UTP + D-Glucose 1-phosphate <=> Diphosphate + UDP-glucose (R00289, EC 2.7.7.9). Catalysed by UTP--glucose-1-phosphate uridylyltransferase: galU (CH64_58), galU (CH64_59).
- N-Acetyl-alpha-D-glucosamine 1-phosphate => UDP-N-acetyl-alpha-D-glucosamine. UTP + N-Acetyl-alpha-D-glucosamine 1-phosphate <=> Diphosphate + UDP-N-acetyl-alpha-D-glucosamine (R00416, EC 2.7.7.23). Catalysed by bifunctional UDP-N-acetylglucosamine pyrophosphorylase / glucosamine-1-phosphate N-acetyltransferase: glmU (CH64_2581).

The pathway described above: O-Antigen nucleotide sugar biosynthesis - Yersinia rohdei
KEGG pathway yro00541
Class: Metabolism > Glycan biosynthesis and metabolism

Modules complete in this genome:
- CMP-KDO biosynthesis, ribulose-5P => CMP-KDO (M00063)
- ADP-LDmanHep biosynthesis, sedoheptulose-7P => ADP-LDmanHep (M00064)
- Und-P-alpha-L-Ara4N biosynthesis, UDP-Glc => UDP-L-Ara4FN => Und-P-alpha-L-Ara4N (M00761)
- UDP-ManNAcA biosynthesis, UDP-GlcNAc => UDP-ManNAcA (M01014)
- dTDP-D-Fuc4NAc biosynthesis, Glc-1P => dTDP-D-Fuc4NAc (M01025)
- GDP-6-deoxy-Tal biosynthesis, GDP-Man => GDP-6-deoxy-Tal (M01019)
